Organism: Rattus norvegicus (translated from human by orthology)
Evidence: text mining, prediction, high-throughput screens or automatic expansion of pathway diagrams; not curated as such by hand

Text-mined or predicted regulation:
1. Transcription factors without a cited paper, each regulates transcription of [this gene product]: A0A8I5ZMQ8 [PAZAR, DoRothEA confidence D]

Target: Rrh
Identifier: A0A1W2Q6H2